Organism: Miscanthus sinensis
Source: MapMan bin assignment (PLAZA 5.0)

Genes assigned to this bin (2):
- Misin07G024200
- Misin08G022000

MapMan bin: RNA biosynthesis > RNA polymerase II-dependent transcription > transcription initiation > TFIIh basal transcription factor complex > core module > component TFB4
Identifier: 15.3.3.5.1.6
Parent bin: RNA biosynthesis > RNA polymerase II-dependent transcription > transcription initiation > TFIIh basal transcription factor complex > core module
